Gluconeogenesis in Acidithiobacillus ferrooxidans ATCC 23270

Genome GCF_000021485.1 (Other_Proteobacteria); 3 of 6 orthologous groups present.

- PpsA, Phosphoenolpyruvate synthase/pyruvate phosphate dikinase (COG0574; EC 2.7.9.1;EC 2.7.9.2): AFE_RS08425 (WP_012536778.1, 803 aa), AFE_RS11080 (WP_012537178.1, 725 aa)
  pyruvate + phosphate + ATP = phosphoenolpyruvate + AMP + diphosphate + H(+); pyruvate + ATP + H2O = phosphoenolpyruvate + AMP + phosphate + 2 H(+)
- Fbp, Fructose-1,6-bisphosphatase (COG0158; EC 3.1.3.11): AFE_RS00885 (WP_012536009.1, 339 aa)
  beta-D-fructose 1,6-bisphosphate + H2O = beta-D-fructose 6-phosphate + phosphate
- SuhB, Archaeal fructose-1,6-bisphosphatase (COG0483; EC 3.1.3.11): AFE_RS03160 (WP_009564866.1, 267 aa), AFE_RS14915 (WP_012537680.1, 275 aa)
  beta-D-fructose 1,6-bisphosphate + H2O = beta-D-fructose 6-phosphate + phosphate
Not found in this genome: PckA (COG1866), PckG (COG1274), FbpC (COG3855)
